NAD metabolism in Streptococcus parauberis KRS 02109
Subsystem of AGORA2 Streptococcus parauberis KRS 02109, a genome-scale metabolic model of Streptococcus parauberis KRS 02109, version 2.01. It holds 13 reactions and 16 genes.

- ATP + NAD+ -> ADP + H+ + NADP+ in the cytosol. NAD Kinase (EC 2.7.1.23), encoded by SPJ2_RS02950. Rhea 18632; KEGG R00104; MetaNetX MNXR101882.
- dTTP + NAD+ -> dTDP + H+ + NADP+ in the cytosol. NAD kinase (dTTP) (EC 2.7.1.23), encoded by SPJ2_RS02950. MetaNetX MNXR94325.
- ATP + H+ + NMN -> NAD+ + Diphosphate in the cytosol. nicotinamide-nucleotide adenylyltransferase (EC 2.7.7.1, 2.7.7.18), encoded by SPJ2_RS00025. Rhea 21363; KEGG R00137; MetaNetX MNXR95841.
- ADP + H+ + NMN -> ATP + N-Ribosylnicotinamide in the cytosol. NMN phosphatase (EC 3.1.3.2), encoded by SPJ2_RS03650. MetaNetX MNXR4644.
- phosphate + N-Ribosylnicotinamide <-> H+ + Nicotinamide + alpha-D-Ribose 1-phosphate in the cytosol. Purine-Nucleoside Phosphorylase (EC 2.4.2.-, 2.4.2.1), encoded by (SPJ2_RS04040 or SPJ2_RS04045) or SPJ2_RS04045 or (WP_003107047.1 or WP_003104363.1). KEGG R02294; MetaNetX MNXR103048.
- H2O + Nicotinamide -> Nicotinate + Ammonium in the cytosol. nicotinamidase (EC 3.5.1.19), encoded by SPJ2_RS08115. MetaNetX MNXR83458.
- H+ + Nicotinate + 5-Phospho-alpha-D-ribose 1-diphosphate -> Nicotinate D-ribonucleotide + Diphosphate in the cytosol. NAPRTase (EC 2.4.2.11), encoded by SPJ2_RS07610 or WP_003105446.1. MetaNetX MNXR101910.
- ATP + H+ + Nicotinate D-ribonucleotide -> Deamino-NAD+ + Diphosphate in the cytosol. Nicotinate-Nucleotide Adenylyltransferase (EC 2.7.7.1, 2.7.7.18), encoded by 1207544.3.5_4.peg. Rhea 22863; KEGG R03005; MetaNetX MNXR101978.
- ATP + Deamino-NAD+ + Ammonium -> AMP + H+ + NAD+ + Diphosphate in the cytosol. NAD synthase (nh3) (EC 6.3.1.5, 6.3.5.1), encoded by 1207544.3.1533.peg. Rhea 21191; KEGG R00189; MetaNetX MNXR101897.
- ATP + Deamino-NAD+ + L-glutamine + H2O -> AMP + L-glutamate + H+ + NAD+ + Diphosphate in the cytosol. NAD Synthase (Glutamine-Hydrolysing) (EC 6.3.5.1), encoded by WP_003107471.1. Rhea 24387; KEGG R00257; MetaNetX MNXR97678.
- 5,6-Dimethylbenzimidazole + Nicotinate D-ribonucleotide -> N1-(5-Phospho-alpha-D-ribosyl)-5,6-dimethylbenzimidazole + H+ + Nicotinate in the cytosol. Nicotinate-nucleotide dimethylbenzimidazole phosphoribosyltransferase (EC 2.4.2.21), no gene assigned. MetaNetX MNXR3837.
- H+ + Nicotinate + alpha-D-Ribose 1-phosphate <-> Nicotinate D-ribonucleoside + phosphate in the cytosol. nucleotide phosphatase (EC 2.4.2.1), encoded by (SPJ2_RS04040 or SPJ2_RS04045) or (WP_003107047.1 or WP_003104363.1). MetaNetX MNXR3856.
- Hydrogen peroxide + H+ + NADH -> 2 H2O + NAD+ in the cytosol. NADH peroxidase, encoded by (WP_003107522.1 or SPJ2_RS03075 or SPJ2_RS07710) or (SPJ2_RS07710 or SPJ2_RS03075 or WP_003107522.1).